Multi-process regulation > Programmed Cell Death (PCD) system > PCD suppressor (BON)
Oropetium thomaeum, MapMan bin assignment (PLAZA 5.0)

Identifier: 27.2.5
Parent bin: Multi-process regulation > Programmed Cell Death (PCD) system

Genes assigned to this bin (2):
- Ot_Chr1_g11289
- Ot_Chr5_g05277
